Organism: Cetobacterium ceti. Proteins placed by automatic annotation (unreviewed entries).

Member: phosphate propanoyltransferase (EC 2.3.1.222). Genes: SAMN02745174_01152 (A0A1T4MCT5), SAMN02745174_01579 (A0A1T4NLN9)
  propanoyl-CoA + phosphate = propanoyl phosphate + CoA [RHEA:28046]

Pathway: 1,2-propanediol degradation (polyol metabolism) in Cetobacterium ceti.
